Organism: Lampropedia puyangensis. Proteins placed by automatic annotation (unreviewed entries).

Sub-pathway: (R)-pantoate from 3-methyl-2-oxobutanoate
Step 1 of 2: 3-methyl-2-oxobutanoate hydroxymethyltransferase (EC 2.1.2.11). Genes: panB (E9531_07250, A0A4S8F7S3)
  (6R)-5,10-methylene-5,6,7,8-tetrahydrofolate + 3-methyl-2-oxobutanoate + H2O = 2-dehydropantoate + (6S)-5,6,7,8-tetrahydrofolate [RHEA:11824]
Step 2 of 2: 2-dehydropantoate 2-reductase (EC 1.1.1.169). Genes: E9531_14995 (A0A4V4GQF7)
  (R)-pantoate + NADP(+) = 2-dehydropantoate + NADPH + H(+) [RHEA:16233]

Sub-pathway: beta-alanine from L-aspartate
Step 1 of 1: aspartate 1-decarboxylase (EC 4.1.1.11). Genes: panD (E9531_02780, A0A4S8FDV8)
  L-aspartate + H(+) = beta-alanine + CO2 [RHEA:19497]

Sub-pathway: (R)-pantothenate from (R)-pantoate and beta-alanine
Step 1 of 1: pantoate--beta-alanine ligase (AMP-forming) (EC 6.3.2.1). Genes: panC (E9531_07245, A0A4S8F640)
  (R)-pantoate + beta-alanine + ATP = (R)-pantothenate + AMP + diphosphate + H(+) [RHEA:10912]

Pathway: (R)-pantothenate biosynthesis (cofactor biosynthesis) in Lampropedia puyangensis.
